Protein lipoylation via endogenous pathway in Halopseudomonas laoshanensis

Class: Protein modification. Proteins placed by automatic annotation (unreviewed entries).

Sub-pathway: protein N(6)-(lipoyl)lysine from octanoyl-[acyl-carrier-protein]
Step 1 of 2: lipoyl(octanoyl) transferase (EC 2.3.1.181). Genes: lipB (DT594_07925, A0A7V7KXM0)
  octanoyl-[ACP] + L-lysyl-[protein] = N(6)-octanoyl-L-lysyl-[protein] + holo-[ACP] + H(+) [RHEA:17665]
Step 2 of 2: lipoyl synthase (EC 2.8.1.8). Genes: lipA (DT594_07920, A0A7V7KVA9)
  [[Fe-S] cluster scaffold protein carrying a second [4Fe-4S](2+) cluster] + N(6)-octanoyl-L-lysyl-[protein] + 2 oxidized [2Fe-2S]-[ferredoxin] + 2 S-adenosyl-L-methionine + 4 H(+) = [[Fe-S] cluster scaffold protein] + N(6)-[(R)-dihydrolipoyl]-L-lysyl-[protein] + 4 Fe(3+) + 2 hydrogen sulfide + 2 5'-deoxyadenosine + 2 L-methionine + 2 reduced [2Fe-2S]-[ferredoxin] [RHEA:16585]
